Glycine biosynthesis I

Organism: Nymphaea colorata
Source: Plant Reactome R-NCO-1119311; GO: glycine biosynthetic process (GO:0006545)

Inferred computationally, by protein orthology, from the curated rice pathway; names of forms and residue numbers follow that pathway's proteins.

Part of: Amino acid biosynthesis

Steps:

1. Glycine hydroxymethyltransferase
Inputs: L-Ser + THF
Outputs: 5,10-methylene-THF + Gly + H2O
Compartment: cytosol
Enzyme or catalyst: Homologues of SHMT [mitochondrial matrix], glycine hydroxymethyltransferase activity (EC 2.1.2.1)
Where:
  L-Ser = L-serine zwitterion
  THF = (6S)-5,6,7,8-tetrahydrofolate(2-)
  5,10-methylene-THF = (6R)-5,10-methylenetetrahydrofolic acid
  Gly = glycine zwitterion
  Homologues of SHMT = any of NC1G0105330, NC13G0195560
Follows, from another pathway: dihydrofolate reductase (in Tetrahydrofolate biosynthesis I)
Leads on, in another pathway, to: folylpolyglutamate synthetase (in Folate polyglutamylation I); Formate--tetrahydrofolate ligase (in Folate polyglutamylation I); a 5,10-methylene-tetrahydrofolate+L-glutamate+ATP->a 5,10-methylene-tetrahydrofolate+phosphate+ADP (in Folate polyglutamylation I)

Genes (2): NC13G0195560, NC1G0105330